Citrullinemia Type I (SMP0120466, PW121717)

Organism: Mus musculus
Category: Metabolite Pathway / Disease

Reactions and transport:
1. Transport: L-Glutamine [Extracellular Space] => L-Glutamine [Cytoplasm]
2. L-Glutamine + Water => L-Glutamic acid + Ammonia; catalyst: Glutaminase kidney isoform, mitochondrial (Gls); EC 3.5.1.2; in Mitochondrion
3. Transport: L-Aspartic acid [Mitochondrial Matrix] + L-Glutamic acid [Mitochondrial Intermembrane Space] => L-Aspartic acid [Mitochondrial Intermembrane Space] + L-Glutamic acid [Mitochondrial Matrix]
4. Water + L-Glutamic acid + NAD => Ammonia + Oxoglutaric acid + NADH; catalyst: Glutamate dehydrogenase 1, mitochondrial (Glud1); EC 1.4.1.3; in Mitochondrial Matrix
5. L-Aspartic acid + Oxoglutaric acid <=> Oxalacetic acid + L-Glutamic acid; catalyst: Aspartate aminotransferase, mitochondrial (Got2); in Mitochondrial Matrix
6. L-Alanine + Oxoglutaric acid <=> Pyruvic acid + L-Glutamic acid; catalyst: Alanine aminotransferase 1 (Accsl); EC 2.6.1.2; in Mitochondrial Matrix
7. Transport: L-Alanine [Extracellular Space] => L-Alanine [Cytoplasm]; transporter: Excitatory amino acid transporter 5 (Slc1a7)
8. Water + Carbon dioxide + Ammonia + 2 Adenosine triphosphate => Phosphoric acid + Carbamoyl phosphate + 2 Adenosine diphosphate; catalyst: CAD protein (Cad); EC 6.3.4.16; in Mitochondrial Matrix
9. Carbamoyl phosphate + Ornithine => Citrulline + Phosphate; catalyst: Ornithine carbamoyltransferase, mitochondrial (Otc); EC 2.1.3.3; in Mitochondrial Matrix
10. L-Aspartic acid + Citrulline + Adenosine triphosphate => Adenosine monophosphate + Argininosuccinic acid + Pyrophosphate; catalyst: Argininosuccinate synthase (Ass1); EC 6.3.4.5; in Cytoplasm
11. 2 Argininosuccinic acid => Fumaric acid + L-Arginine; catalyst: Argininosuccinate lyase (Asl); EC 4.3.2.1; in Cytoplasm
12. L-Arginine + Water => Ornithine + Urea; catalyst: Arginase-1 (Arg1); EC 3.5.3.1; in Cytoplasm
13. Transport: 0 Citrulline [Mitochondrial Matrix] + Ornithine [Cytoplasm] => 0 Citrulline [Cytoplasm] + Ornithine [Mitochondrial Matrix]; transporter: Mitochondrial uncoupling protein 3 (Ucp3)

Linked pathways:
Glutamate Metabolism (SMP0000072) via L-Glutamine, Oxoglutaric acid, L-Glutamic acid; D-Arginine and D-Ornithine Metabolism (SMP0000036) via Ornithine, L-Arginine; Histidine Metabolism (SMP0000044) via L-Glutamic acid; Pyrimidine Metabolism (SMP0000046) via L-Glutamine; Alanine Metabolism (SMP0000055) via L-Glutamic acid, L-Alanine, Oxoglutaric acid; Purine Metabolism (SMP0000050) via Ammonia; Citric Acid Cycle (SMP0000057) via Fumaric acid; Aspartate Metabolism (SMP0000067) via L-Aspartic acid; Ammonia Recycling (SMP0000009) via L-Glutamine, Ammonia, L-Glutamic acid; Malate-Aspartate Shuttle (SMP0000129) via Oxoglutaric acid; Gluconeogenesis (SMP0000128) via Oxoglutaric acid; Glucose-Alanine Cycle (SMP0000127) via Oxoglutaric acid, Ammonia, L-Glutamic acid, Oxalacetic acid, L-Alanine; Arginine and Proline Metabolism (SMP0000020) via L-Arginine; Selenoamino Acid Metabolism (SMP0000029) via L-Alanine; Porphyrin Metabolism (SMP0000024) via L-Glutamic acid

Proteins:
Excitatory amino acid transporter 5 (Slc1a7, Q8JZR4); CAD protein (Cad, B2RQC6); Probable inactive 1-aminocyclopropane-1-carboxylate synthase-like protein 2 (Accsl, Q3UX83); Aspartate aminotransferase, mitochondrial (Got2, P05202); Argininosuccinate lyase (Asl, Q91YI0); Arginase-1 (Arg1, Q61176); Argininosuccinate synthase (Ass1, P16460); Glutamate dehydrogenase 1, mitochondrial (Glud1, P26443); Glutaminase kidney isoform, mitochondrial (Gls, D3Z7P3); Mitochondrial uncoupling protein 3 (Ucp3, P56501); Ornithine carbamoyltransferase, mitochondrial (Otc, P11725)

Metabolites:
Adenosine diphosphate; Adenosine monophosphate; Adenosine triphosphate; Ammonia; Argininosuccinic acid; Carbamoyl phosphate; Carbon dioxide; Citrulline; Fumaric acid; L-Alanine; L-Arginine; L-Aspartic acid; L-Glutamic acid; L-Glutamine; NAD; NADH; Ornithine; Oxalacetic acid; Oxoglutaric acid; Phosphate; Phosphoric acid; Pyrophosphate; Pyruvic acid; Urea; Water

Summary:
Citrullinemia Type 1, also called argininosuccinate synthetase deficiency, argininosuccinic acid synthetase deficiency or ASS deficiency, is a rare inborn error of metabolism (IEM) and autosomal recessive disorder of the urea cycle caused by a deficiency of argininosuccinate synthetase. Argininosuccinate synthetase is an important enzyme in the process of removing nitrogen from the body. This disorder is characterized by a large accumulation of ammonia in the blood as well as other bodily fluids . Symptoms of the disorder include vomiting, lethargy and intracranial pressure. Treatment with protein restriction and intravenous administration of arginine can help manage symptoms, and diet management throughout the patient’s life can also show improvement. It is estimated that citrullinemia type 1 affects 1 in 57,000 individuals.

References:
PMID 20301631, PMID 15122758, PMID 15489334, PMID 21183079, PMID 16141072, PMID 1711373, PMID 19468303, PMID 3782150, PMID 2828632